Fatty acid biosynthesis in Vagococcus coleopterorum

Class: Lipid metabolism. Proteins placed by automatic annotation (unreviewed entries).

Other members. Genes: acpP (G7081_03245, A0A6G8AMC8)
